Pinene, camphor and geraniol degradation - Oceanimonas pelagia
KEGG pathway ope00907
Organism: Oceanimonas pelagia (Prokaryotes > Bacteria > other Gammaproteobacteria > Oceanimonas)
The steps and any description are KEGG's general ones. This genome's genes are matched to them by orthology.
Class: Metabolism > Metabolism of terpenoids and polyketides

## Reactions
- 3-Hydroxy-3-(4-methylpent-3-en-1-yl)glutaryl-CoA => 7-Methyl-3-oxo-6-octenoyl-CoA. 3-Hydroxy-3-(4-methylpent-3-en-1-yl)glutaryl-CoA <=> 7-Methyl-3-oxo-6-octenoyl-CoA + Acetate (R08090, EC 4.1.3.4). Catalysed by hydroxymethylglutaryl-CoA lyase: PU634_01700.
- 7-Methyl-3-oxo-6-octenoyl-CoA => 5-Methylhex-4-enoyl-CoA. 7-Methyl-3-oxo-6-octenoyl-CoA + CoA <=> 5-Methylhex-4-enoyl-CoA + Acetyl-CoA (R08091, EC 2.3.1.16). Catalysed by acetyl-CoA acyltransferase: fadA (PU634_15520), fadI (PU634_08870).
- (2E)-5-Methylhexa-2,4-dienoyl-CoA => 3-Hydroxy-5-methylhex-4-enoyl-CoA. (2E)-5-Methylhexa-2,4-dienoyl-CoA + H2O <=> 3-Hydroxy-5-methylhex-4-enoyl-CoA (R08093, EC 4.2.1.17). Catalysed by 3-hydroxyacyl-CoA dehydrogenase / enoyl-CoA hydratase / 3-hydroxybutyryl-CoA epimerase: fadJ (PU634_08865); 3-hydroxyacyl-CoA dehydrogenase / enoyl-CoA hydratase / 3-hydroxybutyryl-CoA epimerase / enoyl-CoA isomerase: fadB (PU634_15515).
- 3-Hydroxy-5-methylhex-4-enoyl-CoA => 5-Methyl-3-oxo-4-hexenoyl-CoA. 3-Hydroxy-5-methylhex-4-enoyl-CoA + NAD+ <=> 5-Methyl-3-oxo-4-hexenoyl-CoA + NADH + H+ (R08094, EC 1.1.1.35). Catalysed by 3-hydroxyacyl-CoA dehydrogenase / enoyl-CoA hydratase / 3-hydroxybutyryl-CoA epimerase: fadJ; 3-hydroxyacyl-CoA dehydrogenase / enoyl-CoA hydratase / 3-hydroxybutyryl-CoA epimerase / enoyl-CoA isomerase: fadB.
- 5-Methyl-3-oxo-4-hexenoyl-CoA => 3-Methylcrotonyl-CoA. 5-Methyl-3-oxo-4-hexenoyl-CoA + CoA <=> 3-Methylcrotonyl-CoA + Acetyl-CoA (R08095, EC 2.3.1.16). Catalysed by acetyl-CoA acyltransferase: fadA, fadI.
- cis-2-Methyl-5-isopropylhexa-2,5-dienoyl-CoA => 3-Hydroxy-2,6-dimethyl-5-methylene-heptanoyl-CoA. cis-2-Methyl-5-isopropylhexa-2,5-dienoyl-CoA + H2O <=> 3-Hydroxy-2,6-dimethyl-5-methylene-heptanoyl-CoA (R06411, EC 4.2.1.17). Catalysed by 3-hydroxyacyl-CoA dehydrogenase / enoyl-CoA hydratase / 3-hydroxybutyryl-CoA epimerase: fadJ; 3-hydroxyacyl-CoA dehydrogenase / enoyl-CoA hydratase / 3-hydroxybutyryl-CoA epimerase / enoyl-CoA isomerase: fadB.
- trans-2-Methyl-5-isopropylhexa-2,5-dienoyl-CoA => 3-Hydroxy-2,6-dimethyl-5-methylene-heptanoyl-CoA. trans-2-Methyl-5-isopropylhexa-2,5-dienoyl-CoA + H2O <=> 3-Hydroxy-2,6-dimethyl-5-methylene-heptanoyl-CoA (R06412, EC 4.2.1.17). Catalysed by 3-hydroxyacyl-CoA dehydrogenase / enoyl-CoA hydratase / 3-hydroxybutyryl-CoA epimerase: fadJ; 3-hydroxyacyl-CoA dehydrogenase / enoyl-CoA hydratase / 3-hydroxybutyryl-CoA epimerase / enoyl-CoA isomerase: fadB.
